1-deoxy-D-xylulose 5-phosphate biosynthesis in Leucobacter massiliensis

Class: Metabolic intermediate biosynthesis. Proteins placed by automatic annotation (unreviewed entries).

Sub-pathway: 1-deoxy-D-xylulose 5-phosphate from D-glyceraldehyde 3-phosphate and pyruvate
Step 1 of 1: 1-deoxy-D-xylulose-5-phosphate synthase (EC 2.2.1.7). Genes: dxs (B4915_03550, A0A2S9QRE5)
  D-glyceraldehyde 3-phosphate + pyruvate + H(+) = 1-deoxy-D-xylulose 5-phosphate + CO2 [RHEA:12605]
